Organism: Kribbella solani. Proteins placed by automatic annotation (unreviewed entries).

Sub-pathway: S-adenosyl-L-methionine from L-methionine
Step 1 of 1: methionine adenosyltransferase (EC 2.5.1.6). Genes: metK (HDA44_001018, A0A841DMM9)
  L-methionine + ATP + H2O = S-adenosyl-L-methionine + phosphate + diphosphate [RHEA:21080]

Pathway: S-adenosyl-L-methionine biosynthesis (amino-acid biosynthesis) in Kribbella solani.
